# Benzoate degradation - Methyloceanibacter caenitepidi
KEGG pathway mcg00362
Organism: Methyloceanibacter caenitepidi (Prokaryotes > Bacteria > Alphaproteobacteria > Methyloceanibacter)
Genes are placed on KEGG's reference pathway by orthology. The organism may not use every step.
Only part of this genome's gene assignments is listed here.
Class: Metabolism > Xenobiotics biodegradation and metabolism

[Reactions]
* 2-Hydroxymuconate <=> gamma-Oxalocrotonate (R03966, EC 5.3.2.6). Catalysed by 4-oxalocrotonate tautomerase: GL4_0575.
* 3-Hydroxypimeloyl-CoA => 3-Oxopimeloyl-CoA. 3-Hydroxypimeloyl-CoA + NAD+ <=> 3-Oxopimeloyl-CoA + NADH + H+ (R05305, EC 1.1.1.35). Catalysed by 3-hydroxyacyl-CoA dehydrogenase / enoyl-CoA hydratase / 3-hydroxybutyryl-CoA epimerase: GL4_1718.
* Crotonoyl-CoA => (S)-3-Hydroxybutanoyl-CoA. (S)-3-Hydroxybutanoyl-CoA <=> Crotonoyl-CoA + H2O (R03026, EC 4.2.1.17). Catalysed by enoyl-CoA hydratase: GL4_0685; 3-hydroxyacyl-CoA dehydrogenase / enoyl-CoA hydratase / 3-hydroxybutyryl-CoA epimerase: GL4_1718.
* (S)-3-Hydroxybutanoyl-CoA => Acetoacetyl-CoA. (S)-3-Hydroxybutanoyl-CoA + NADP+ <=> Acetoacetyl-CoA + NADPH + H+ (R01976, EC 1.1.1.157). Catalysed by 3-hydroxybutyryl-CoA dehydrogenase: GL4_3328.
